RNA biosynthesis > RNA polymerase II-dependent transcription > transcription co-activation > MEDIATOR complex > middle module > component MED4
Punica granatum, MapMan bin assignment (PLAZA 5.0)

Identifier: 15.3.4.4.2.1
Parent bin: RNA biosynthesis > RNA polymerase II-dependent transcription > transcription co-activation > MEDIATOR complex > middle module

Genes assigned to this bin (1):
- PGR004G2024
